Ubiquinone and other terpenoid-quinone biosynthesis in unclassified Clostridium (metagenomic species pangenome msp_1866)
Subsystem of Gut microbiome atlas model msp_1866, a genome-scale metabolic model of unclassified Clostridium (metagenomic species pangenome msp_1866). It holds 7 reactions.
The model file names no subsystems; reactions are grouped by the subsystem or pathway that their identifiers have in BiGG, VMH, KEGG or MetaCyc, so a group may be only a fragment of its pathway.

1. L-Tyrosine:2-oxoglutarate aminotransferase, EC 2.6.1.1, 2.6.1.1, 2.6.1.9, 2.6.1.5, 2.6.1.57, 2.6.1.9
   2-Oxoglutarate + L-Tyrosine <-> L-Glutamate + p-hydroxyphenylpyruvate  (cytosol)

2. rxn03397, EC 2.1.1.-
   S-Adenosyl-L-methionine + 2-Octaprenyl-6-methoxy-1,4-benzoquinone -> S-Adenosyl-homocysteine + H+ + 2-Octaprenyl-3-methyl-6-methoxy-1,4-benzoquinone  (cytosol)

3. rxn04674, EC 2.1.1.-
   S-Adenosyl-L-methionine + Demethylphylloquinone -> S-Adenosyl-homocysteine + H+ + Vitamin K1  (cytosol)

4. rxn05023, EC 3.1.2.-
   H2O + 1,4-Dihydroxy-2-naphthoyl-CoA -> CoA + H+ + 1-4-Dihydroxy-2-naphthoate  (cytosol)

5. s-adenosylmethione:2-demethylmenaquinol methyltransferase, EC 2.1.1.-
   S-Adenosyl-L-methionine + H+ + 2dmmq7 -> S-Adenosyl-homocysteine + mql7  (cytosol)

6. 2-succinyl-5-enolpyruvyl-6-hydroxy-3-cyclohexene-1-carboxylate, EC 2.2.1.9
   2-Oxoglutarate + H+ + Isochorismate -> CO2 + 2-Succinyl-5-enolpyruvyl-6-hydroxy-3-cyclohexene-1-carboxylate  (cytosol)

7. 2-succinyl-6-hydroxy-2,4-cyclohexadiene-1-carboxylate synthase, EC 4.2.99.20
   2-Succinyl-5-enolpyruvyl-6-hydroxy-3-cyclohexene-1-carboxylate -> Pyruvate + SHCHC  (cytosol)